Malonyl-CoA biosynthesis in Thermoactinomyces daqus

Class: Lipid metabolism. Proteins placed by automatic annotation (unreviewed entries).

Sub-pathway: malonyl-CoA from acetyl-CoA
Step 1 of 1: biotin carboxylase (EC 6.3.4.14). Genes: accC (H1164_08670, A0A7W1XAE1)
  N(6)-biotinyl-L-lysyl-[protein] + hydrogencarbonate + ATP = N(6)-carboxybiotinyl-L-lysyl-[protein] + ADP + phosphate + H(+) [RHEA:13501]
Step 1 of 1: acetyl-CoA carboxytransferase (EC 2.1.3.15). Genes: accD (H1164_01545, A0A7W2AGX8), accA (H1164_01540, A0A7W2AHD2)
  N(6)-carboxybiotinyl-L-lysyl-[protein] + acetyl-CoA = N(6)-biotinyl-L-lysyl-[protein] + malonyl-CoA [RHEA:54728]
